# Integrated stress response (ISR) signaling pathway - Citrobacter freundii CFNIH1
KEGG pathway cfd04156
Organism: Citrobacter freundii CFNIH1 (Prokaryotes > Bacteria > Enterobacteria > Citrobacter)
Genes are placed on KEGG's reference pathway by orthology. The organism may not use every step.
Class: Cellular Processes > Cell growth and death

[Genes]
  CFNIH1_12525: heat shock protein 90 [K04079]
  CFNIH1_01030: tRNA-Met [K14230]
  CFNIH1_01035: tRNA-Met [K14230]
  CFNIH1_01040: tRNA-Met [K14230]
  CFNIH1_02585: tRNA-Met [K14230]
  CFNIH1_03045: tRNA-Met [K14230]
  CFNIH1_13450: tRNA-Met [K14230]
  CFNIH1_13470: tRNA-Met [K14230]
  dnaK (CFNIH1_09795): molecular chaperone DnaK [K04043]
  groEL (CFNIH1_08365): molecular chaperone GroEL [K04077; EC 5.6.1.7]
  CFNIH1_19480: transporter [K07232; EC 4.3.2.7]
